# Tryptophan metabolism - Dolosigranulum pigrum
KEGG pathway dpm00380
Organism: Dolosigranulum pigrum (Prokaryotes > Bacteria > Bacilli > Dolosigranulum)
Genes are placed on KEGG's reference pathway by orthology. The organism may not use every step.
Class: Metabolism > Amino acid metabolism

[Reactions]
Indole-3-acetaldehyde => Indole-3-acetate. Indole-3-acetaldehyde + NAD+ + H2O <=> Indole-3-acetate + NADH + H+ (R02678, EC 1.2.1.3). Catalysed by aldehyde dehydrogenase (NAD+): FNV33_04430.
(Indol-3-yl)acetamide => Indole-3-acetate. (Indol-3-yl)acetamide + H2O <=> Indole-3-acetate + Ammonia (R03096, EC 3.5.1.4). Catalysed by amidase: FNV33_01315, FNV33_01390.
2-Oxoadipate => Glutaryl-CoA. 2-Oxoadipate + CoA + NAD+ <=> Glutaryl-CoA + CO2 + NADH + H+ (R01933, EC 1.2.1.-). Catalysed by dihydrolipoyl dehydrogenase: lpdA (FNV33_06515).
Acetoacetyl-CoA => Acetyl-CoA. 2 Acetyl-CoA <=> CoA + Acetoacetyl-CoA (R00238, EC 2.3.1.9). Catalysed by acetyl-CoA C-acetyltransferase: FNV33_07785.
5-Hydroxyindoleacetaldehyde => 5-Hydroxyindoleacetate. 5-Hydroxyindoleacetaldehyde + NAD+ + H2O <=> 5-Hydroxyindoleacetate + H+ + NADH (R04903, EC 1.2.1.3). Catalysed by aldehyde dehydrogenase (NAD+): FNV33_04430.
